Clusters of the STRING functional association network
Organism: Klebsiella oxytoca

Mixed, incl. Inositol catabolic process, and Oxidoreductase family, NAD-binding Rossmann fold: AKL34026.1, AKL34918.1, csbC_2, blr, ydgJ_4, iolE_1, AKL36508.1, AKL36509.1, AKL36510.1, sigM_1, AKL37628.1, AKL37629.1, yegT, pheP, AKL38938.1, AKL37653.1, AKL37654.1, AKL37655.1, bla, ydgJ_4-2, AKL38317.1, AKL38318.1, AKL38468.1, iolE, AKL38470.1, iolG_1, AKL38472.1, iolC, ybbH_3, AKL38476.1, AKL38478.1
Mixed, incl. Inositol catabolic process, and Xylose isomerase-like TIM barrel: AKL34026.1, AKL34918.1, csbC_2, iolE_1, AKL37628.1, AKL37629.1, yegT, pheP, AKL38938.1, AKL37653.1, AKL37654.1, ydgJ_4-2, AKL38468.1, iolE, AKL38470.1, iolG_1, AKL38472.1, iolC, ybbH_3, AKL38476.1, AKL38478.1
Inositol phosphate metabolism, and Oxidoreductase family, NAD-binding Rossmann fold: AKL34026.1, AKL34918.1, iolE_1, AKL37653.1, AKL37654.1, ydgJ_4-2, AKL38468.1, iolE, AKL38470.1, iolG_1, AKL38472.1, iolC, ybbH_3, AKL38476.1, AKL38478.1
Inositol catabolic process, and Xylose isomerase-like TIM barrel: iolE_1, AKL37654.1, ydgJ_4-2, iolE, AKL38470.1, iolG_1, AKL38472.1, iolC, AKL38476.1, AKL38478.1
myo-inosose-2 dehydratase activity, and Inositol phosphate metabolism: iolE_1, AKL37654.1, iolE, iolG_1, AKL38478.1
Mixed, incl. L-tyrosine transmembrane transporter activity, and Homoserine dehydrogenase, NAD binding domain: AKL37628.1, AKL37629.1, yegT, pheP, AKL38938.1
Mixed, incl. Triglyceride lipase activity, and Peptidyl-alanine modification: AKL36508.1, AKL36509.1, AKL36510.1, sigM_1, AKL38317.1, AKL38318.1
Mixed, incl. Peptidyl-alanine modification, and Polysaccharide biosynthesis C-terminal domain: mviN, AKL36947.1, yceH, ydaF, yceL, grxB
Mixed, incl. tRNA threonylcarbamoyladenosine modification, and PP-loop family: birA, rimN, AKL34138.1, tsaD, mltC, yggX, AKL34447.1, trmB, AKL34449.1, tadA, yeaZ, tilS, AKL38045.1
Mixed, incl. Serine transport, and Integral membrane protein TerC family: sstT, AKL34292.1, AKL34293.1, AKL34294.1, AKL34297.1, rlmG
Mixed, incl. tRNA threonylcarbamoyladenosine modification, and PP-loop family: birA, tsaD, tadA, yeaZ, tilS, AKL38045.1
Mostly uncharacterized, incl. Sporulation, and Nucleobase metabolic process: AKL33403.1, AKL33404.1, yicL, AKL33764.1, AKL33765.1, bcr_1, AKL33838.1, AKL34066.1, AKL34571.1, AKL35338.1, AKL38820.1, psuG, psuT, AKL35344.1, AKL35541.1, AKL36158.1, AKL36159.1, AKL36160.1, AKL36229.1, AKL36240.1, AKL36392.1, rihA, gntR_3-2, gstB_1, pptA, AKL36530.1, AKL37055.1, AKL37058.1, AKL38905.1, ybcL, yccW, AKL37282.1, AKL38927.1, AKL37525.1, AKL37526.1, AKL37527.1, rihC, fkpB, lspA, AKL38354.1, yjiG, AKL38356.1, AKL38416.1, AKL38460.1, AKL38461.1
Mostly uncharacterized, incl. Sporulation, and Negative regulation of catalytic activity: AKL33403.1, AKL33404.1, yicL, AKL33764.1, AKL33765.1, bcr_1, AKL33838.1, AKL34571.1, AKL35338.1, AKL35541.1, AKL36158.1, AKL36159.1, AKL36160.1, AKL36240.1, AKL36392.1, gntR_3-2, gstB_1, pptA, AKL36530.1, AKL37055.1, AKL37058.1, AKL38905.1, ybcL, yccW, AKL37282.1, AKL38927.1, AKL38354.1, yjiG, AKL38356.1, AKL38416.1, AKL38460.1, AKL38461.1
Mixed, incl. Sporulation, and CcdB protein: AKL33403.1, AKL33404.1, yicL, AKL33764.1, AKL33765.1, bcr_1, AKL33838.1, AKL35541.1, AKL36158.1, AKL36159.1, AKL36160.1, AKL36240.1, gntR_3-2, gstB_1, pptA, AKL37055.1, AKL37058.1, AKL37282.1, AKL38927.1, AKL38354.1, yjiG, AKL38356.1, AKL38416.1, AKL38460.1, AKL38461.1
Mixed, incl. Tautomerase enzyme, and CcdB protein: AKL33403.1, AKL33404.1, AKL33838.1, AKL35541.1, AKL36158.1, AKL36159.1, AKL36160.1, AKL36240.1, gntR_3-2, gstB_1, pptA, AKL37058.1, AKL38416.1
Mixed, incl. CcdB protein, and Post-segregation antitoxin CcdA: AKL33403.1, AKL33404.1, AKL33838.1, AKL35541.1, AKL37058.1, AKL38416.1
Mixed, incl. Sporulation, and Gamma-glutamyl cyclotransferase, AIG2-like: AKL37055.1, AKL38354.1, yjiG, AKL38356.1, AKL38460.1, AKL38461.1
Mixed, incl. Positive regulation of carbohydrate metabolic process, and Putative zinc- or iron-chelating domain: AKL34571.1, AKL35338.1, AKL36392.1, AKL36530.1, AKL38905.1, ybcL, yccW
Mixed, incl. Cytosine catabolic process, and Cytosine transport: AKL34066.1, AKL38820.1, psuG, psuT, AKL35344.1, AKL36229.1, rihA, AKL37525.1, AKL37526.1, AKL37527.1
Cytosine catabolic process, and Cytosine transport: AKL34066.1, AKL36229.1, AKL37525.1, AKL37526.1, AKL37527.1
Mixed, incl. Inosine-uridine preferring nucleoside hydrolase, and HTH domain: AKL38820.1, psuG, psuT, AKL35344.1, rihA
Mixed, incl. Major Facilitator Superfamily, and Alginate lyase: dgoT_1, rhmT_1, AKL33901.1, AKL33902.1, rbsR_1, yiaD, AKL34014.1, AKL34015.1, AKL34016.1, garD, AKL34268.1, garL, AKL34470.1, AKL34550.1, AKL34551.1, AKL34552.1, AKL34553.1, AKL34554.1, AKL34555.1, AKL34619.1, gudP_1, AKL34725.1, gudD, AKL34778.1, AKL34780.1, rhmR, yfaW, rhmT_5, AKL35296.1, AKL35715.1, AKL35716.1, AKL38838.1, dgoT_2, AKL36417.1, AKL36418.1, exuT_4, AKL37805.1, AKL37868.1, AKL38185.1
Mixed, incl. Major Facilitator Superfamily, and Alginate lyase: dgoT_1, rhmT_1, AKL33901.1, AKL33902.1, rbsR_1, yiaD, AKL34014.1, AKL34015.1, AKL34016.1, garD, AKL34268.1, garL, AKL34470.1, AKL34619.1, gudP_1, AKL34725.1, gudD, AKL34778.1, AKL34780.1, rhmR, yfaW, rhmT_5, AKL35296.1, AKL35715.1, AKL35716.1, AKL38838.1, dgoT_2, AKL36417.1, AKL36418.1, exuT_4, AKL37805.1, AKL37868.1, AKL38185.1
Mixed, incl. Alginate lyase, and Mandelate racemase / muconate lactonizing enzyme, C-terminal domain: dgoT_1, rhmT_1, AKL33901.1, AKL33902.1, rbsR_1, yiaD, garD, AKL34268.1, garL, AKL34470.1, AKL34619.1, gudP_1, AKL34725.1, gudD, AKL34778.1, AKL34780.1, AKL35715.1, AKL35716.1, AKL38838.1, dgoT_2, AKL36417.1, AKL36418.1, exuT_4, AKL37868.1, AKL38185.1
Mixed, incl. Alginate lyase, and Glucarate metabolic process: dgoT_1, garD, AKL34268.1, garL, AKL34470.1, AKL34619.1, gudP_1, AKL34725.1, gudD, AKL34778.1, AKL34780.1, AKL35715.1, AKL35716.1, AKL38838.1, dgoT_2, AKL36417.1, AKL36418.1, exuT_4, AKL37868.1, AKL38185.1
Mixed, incl. Alginate lyase, and Pectin metabolic process: dgoT_1, AKL34470.1, AKL34619.1, AKL34778.1, AKL34780.1, AKL35715.1, AKL35716.1, dgoT_2, AKL36417.1, exuT_4, AKL37868.1, AKL38185.1
Uncharacterised MFS-type transporter YbfB, and Major Facilitator Superfamily: dgoT_1, AKL34778.1, AKL34780.1, AKL36417.1, exuT_4
Mixed, incl. Glucarate metabolic process, and L-rhamnonate dehydratase activity: garD, garL, gudP_1, AKL34725.1, gudD, AKL36418.1
Mixed, incl. OmpA family, and Phosphomethylpyrimidine kinase: rhmT_1, AKL33901.1, AKL33902.1, rbsR_1, yiaD
Mixed, incl. Putative methyltransferase , and Mismatch base pair DNA N-glycosylase activity: mltC, yggX, AKL34447.1, trmB, AKL34449.1
Mixed, incl. Bacterial transcriptional regulator, and N-acetylneuraminate lyase activity: AKL34014.1, AKL34015.1, AKL34016.1, rhmR, yfaW, rhmT_5, AKL35296.1, AKL37805.1
Mixed, incl. Gluconolactonase activity, and Putative sugar diacid recognition: AKL34551.1, AKL34552.1, AKL34553.1, AKL34554.1, AKL34555.1
Pentose and glucuronate interconversions, and Galactonate metabolic process: lutR_1, AKL33721.1, dgoD, AKL34013.1, uxaC, AKL34289.1, kduD_1, AKL34782.1, AKL38795.1, AKL34915.1, rspA_1, AKL36101.1, AKL38859.1, uxaB, kduD_2, uxuA, por_3, AKL38313.1, AKL38314.1, AKL38315.1, AKL38316.1, AKL38319.1, AKL38320.1, AKL38321.1, AKL38322.1, AKL38323.1, AKL38324.1
Pentose and glucuronate interconversions, and Bacterial regulatory proteins, gntR family: AKL34013.1, uxaC, AKL34289.1, kduD_1, AKL34782.1, AKL38795.1, AKL34915.1, rspA_1, AKL36101.1, AKL38859.1, uxaB, kduD_2, uxuA, por_3, AKL38313.1, AKL38314.1, AKL38315.1, AKL38316.1
Mixed, incl. Uronic acid metabolic process, and D-galactarate dehydratase / Altronate hydrolase, C terminus: AKL34013.1, uxaC, AKL34289.1, kduD_1, AKL34782.1, rspA_1, AKL38859.1, uxaB, kduD_2, uxuA, por_3, AKL38313.1
Mixed, incl. Mannitol metabolic process, and Glucuronate catabolic process: kduD_1, AKL34782.1, rspA_1, AKL38859.1, kduD_2, uxuA, por_3
Uronic acid metabolic process, and D-galactarate dehydratase / Altronate hydrolase, C terminus: AKL34013.1, uxaC, AKL34289.1, uxaB, AKL38313.1
D-galactonate catabolic process: lutR_1, AKL33721.1, dgoD, AKL38319.1, AKL38320.1
Mixed, incl. N-acetylneuraminate catabolic process, and Prevention of phagosomal-lysosomal fusion: azr_2, AKL33697.1, yidZ, mdtL, AKL33700.1, AKL33701.1, nanE, nanT, nanA_2, AKL38803.1, kgtP, AKL38806.1, mlc_2, AKL35039.1, xylE, hcaT, AKL36102.1, AKL36802.1, AKL36803.1, AKL36805.1, AKL36806.1, AKL38895.1, AKL36807.1, AKL36808.1, AKL38949.1, proP_3, AKL38402.1, AKL38403.1, araE_1, AKL38405.1, AKL38406.1, AKL38407.1, AKL38408.1, proP_4
Mixed, incl. N-acetylneuraminate catabolic process, and ROK family: azr_2, AKL33697.1, yidZ, mdtL, AKL33700.1, AKL33701.1, nanE, nanT, nanA_2, AKL38806.1, mlc_2, AKL35039.1, xylE, hcaT, AKL38403.1, araE_1, AKL38405.1, AKL38406.1, AKL38407.1, AKL38408.1
